# Pentose and glucuronate interconversions - Halapricum desulfuricans
KEGG pathway hds00040
Organism: Halapricum desulfuricans (Prokaryotes > Archaea > Methanobacteriota > Halapricum)
Genes are placed on KEGG's reference pathway by orthology. The organism may not use every step.
Class: Metabolism > Carbohydrate metabolism

Reactions
D-Xylulose <=> D-Xylulose 5-phosphate. ATP + D-Xylulose <=> ADP + D-Xylulose 5-phosphate (R01639, EC 2.7.1.17). Catalysed by xylulokinase: xylB (HSR122_2579).
D-Xylose => D-Xylonolactone. D-Xylose + NAD+ <=> D-Xylonolactone + NADH + H+ (R01429, EC 1.1.1.121, 1.1.1.175). Catalysed by D-xylose 1-dehydrogenase (NADP+, D-xylono-1,5-lactone-forming): mviM6 (HSR122_2553).
D-Xylose => D-Xylonolactone. D-Xylose + NADP+ <=> D-Xylonolactone + NADPH + H+ (R01430, EC 1.1.1.179). Catalysed by D-xylose 1-dehydrogenase (NADP+, D-xylono-1,5-lactone-forming): mviM6.
D-Xylose => D-Xylono-1,4-lactone. D-Xylose + NADP+ <=> D-Xylono-1,4-lactone + NADPH + H+ (R12643, EC 1.1.1.424). Catalysed by D-xylose 1-dehydrogenase (NADP+, D-xylono-1,4-lactone-forming): mviM3 (HSR122_1642).
